Cytochrome c assembly in Bacillus cytotoxicus NVH 391-98

Class: Protein modification. Proteins placed by automatic annotation (unreviewed entries).

Other members. Genes: resA (Bcer98_1197, A7GN11)
